AGORA2 Aeromonas caviae FDAARGOS 72: Glutathione metabolism
Organism: Aeromonas caviae FDAARGOS 72
8 reactions and 13 genes.

1. (5-Glutamyl)-peptide:amino-acid 5-glutamyltransferase, EC 2.3.2.2
   L-3-Cyanoalanine + L-glutamate + H+ ⇌ gamma-Glutamyl-beta-cyanoalanine + H2O  (cytosol)
   Genes: Aeromonas_caviae_FDAARGOS_72__.RAST.CDS.1438

2. (5-Glutamyl)-peptide:amino-acid 5-glutamyltransferase, EC 2.3.2.2
   L-3-Cyanoalanine + L-glutamate + 2 H+ → gamma-Glutamyl-3-aminopropiononitrile + CO2 + H2O  (cytosol)
   Genes: Aeromonas_caviae_FDAARGOS_72__.RAST.CDS.1438

3. Alanyl Aminopeptidase (Cys-Gly), EC 3.4.11.1, 3.4.11.2, 3.4.11.23, 3.4.13.-, 3.4.13.18
   L-cysteinylglycine + H2O → L-cysteine + Glycine  (cytosol)
   Genes: Aeromonas_caviae_FDAARGOS_72__.RAST.CDS.1598 or Aeromonas_caviae_FDAARGOS_72__.RAST.CDS.2159 or Aeromonas_caviae_FDAARGOS_72__.RAST.CDS.609 or Aeromonas_caviae_FDAARGOS_72__.RAST.CDS.3566 or (Aeromonas_caviae_FDAARGOS_72__.RAST.CDS.886 or Aeromonas_caviae_FDAARGOS_72__.RAST.CDS.887) or Aeromonas_caviae_FDAARGOS_72__.RAST.CDS.4139

4. Gamma-Glutamylcysteine Synthetase, EC 6.3.2.2
   ATP + L-cysteine + L-glutamate → ADP + gamma-L-Glutamyl-L-cysteine + H+ + phosphate  (cytosol)
   Genes: Aeromonas_caviae_FDAARGOS_72__.RAST.CDS.2030

5. Glutathione Synthetase, EC 6.3.2.3
   ATP + gamma-L-Glutamyl-L-cysteine + Glycine → ADP + Reduced glutathione + H+ + phosphate  (cytosol)
   Genes: Aeromonas_caviae_FDAARGOS_72__.RAST.CDS.3823

6. Glutathione Peroxidase, EC 1.11.1.9
   2 Reduced glutathione + Hydrogen peroxide → Oxidized glutathione + 2 H2O  (cytosol)
   Genes: Aeromonas_caviae_FDAARGOS_72__.RAST.CDS.719 or Aeromonas_caviae_FDAARGOS_72__.RAST.CDS.2104

7. glutathione disulfide reductase, EC 1.8.1.7
   2 Reduced glutathione + NADP+ ⇌ Oxidized glutathione + H+ + NADPH  (cytosol)
   Genes: Aeromonas_caviae_FDAARGOS_72__.RAST.CDS.2628

8. Gamma-glutamyltransferase, EC 2.3.2.2
   L-cysteinylglycine + L-glutamate → Reduced glutathione + H2O  (cytosol)
   Genes: Aeromonas_caviae_FDAARGOS_72__.RAST.CDS.1438